# Sphingolipid metabolism - Paraconexibacter antarcticus
KEGG pathway parn00600
Organism: Paraconexibacter antarcticus (Prokaryotes > Bacteria > Actinomycetota > Paraconexibacter)
Projected from a reference pathway through KEGG orthologs, so not all of it need apply to this organism.
Class: Metabolism > Lipid metabolism

Reactions
* N-Acylsphingosine => Sphingosine. N-Acylsphingosine + H2O <=> Fatty acid + Sphingosine (R01494, EC 3.5.1.23). Catalysed by neutral ceramidase: NBH00_02085.
* Dihydroceramide => Sphinganine. Dihydroceramide + H2O <=> Fatty acid + Sphinganine (R06518, EC 3.5.1.23). Catalysed by neutral ceramidase: NBH00_02085.
* Phytoceramide => Phytosphingosine. Phytoceramide + H2O <=> Fatty acid + Phytosphingosine (R06528, EC 3.5.1.23). Catalysed by neutral ceramidase: NBH00_02085.
* Lactosylceramide => Glucosylceramide. Lactosylceramide + H2O <=> Glucosylceramide + D-Galactose (R03355, EC 3.2.1.23). Catalysed by beta-galactosidase: NBH00_19040, NBH00_24495.
